Secondary metabolism > phenolics > flavonoid biosynthesis > dihydroflavonols
Lolium perenne, MapMan bin assignment (PLAZA 5.0)

Identifier: 9.2.2.5
Parent bin: Secondary metabolism > phenolics > flavonoid biosynthesis
Child terms with annotated genes: Secondary metabolism > phenolics > flavonoid biosynthesis > dihydroflavonols > flavonoid 3'-hydroxylase (2); Secondary metabolism > phenolics > flavonoid biosynthesis > dihydroflavonols > flavanone 3-hydroxylase (1)

Secondary metabolism > phenolics > flavonoid biosynthesis > dihydroflavonols > flavonoid 3'-hydroxylase (2):
V3.Lp_chr7_0.1G10492 V3.Lp_chr6_0G8394

Secondary metabolism > phenolics > flavonoid biosynthesis > dihydroflavonols > flavanone 3-hydroxylase (1):
V3.Lp_chr2_0G23434
